One subsystem of EMBL GEMs Caulobacter vibrioides T5M6, a genome-scale metabolic model of Caulobacter vibrioides T5M6: 38 reactions and 22 genes.
The model file names no subsystems; reactions are grouped by the subsystem or pathway that their identifiers have in BiGG, VMH, KEGG or MetaCyc, so a group may be only a fragment of its pathway.

1. Acetaldehyde reversible transport
   Acetaldehyde [extracellular space] <=> Acetaldehyde [cytosol]
   Genes: none (spontaneous)

2. 2 oxoglutarate reversible transport via symport
   2-Oxoglutarate [extracellular space] + H+ [extracellular space] <=> 2-Oxoglutarate [cytosol] + H+ [cytosol]
   Genes: WP_058348417.1

3. L arganine reversible transport via proton symport
   L-Arginine [extracellular space] + H+ [extracellular space] => L-Arginine [cytosol] + H+ [cytosol]
   Genes: WP_058350537.1 or (WP_058350537.1 and WP_082656535.1)

4. ARGtiDF
   L-Arginine [extracellular space] <=> L-Arginine [cytosol]
   Genes: WP_058350051.1

5. Aspartate transport via proton symport (2 H)
   L-Aspartate [extracellular space] + 2 H+ [extracellular space] => L-Aspartate [cytosol] + 2 H+ [cytosol]
   Genes: WP_058346302.1

6. Benzoate transport (diffusion)
   Benzoate [extracellular space] <=> Benzoate [cytosol]
   Genes: none (spontaneous)

7. Choline transport via proton symport
   Choline [extracellular space] + H+ [extracellular space] <=> Choline [cytosol] + H+ [cytosol]
   Genes: WP_082656628.1

8. CO2 transporter via diffusion
   CO2 [extracellular space] <=> CO2 [cytosol]
   Genes: none (spontaneous)

9. Deoxyadenosine transport in via proton symport
   Deoxyadenosine [extracellular space] + H+ [extracellular space] => Deoxyadenosine [cytosol] + H+ [cytosol]
   Genes: WP_058349191.1

10. Deoxycytidine transport in via proton symport
   Deoxycytidine [extracellular space] + H+ [extracellular space] => Deoxycytidine [cytosol] + H+ [cytosol]
   Genes: WP_058349191.1

11. Deoxyuridine transport in via proton symport
   Deoxyuridine [extracellular space] + H+ [extracellular space] => Deoxyuridine [cytosol] + H+ [cytosol]
   Genes: WP_058349191.1

12. Ethanolamine transport via diffusion  extracellular
   Ethanolamine [extracellular space] <=> Ethanolamine [cytosol]

13. L-fucose transport via proton symport
   L-Fucose [extracellular space] + H+ [extracellular space] <=> L-Fucose [cytosol] + H+ [cytosol]
   Genes: WP_058347573.1

14. Fumarate transport via proton symport (2 H)
   Fumarate [extracellular space] + 2 H+ [extracellular space] => Fumarate [cytosol] + 2 H+ [cytosol]
   Genes: WP_058346302.1

15. D-glucose transport in via proton symport
   D-Glucose [extracellular space] + H+ [extracellular space] => D-Glucose [cytosol] + H+ [cytosol]
   Genes: WP_058348357.1 or WP_082656793.1

16. Glycolate transport via proton symport, reversible
   Glycolate [extracellular space] + H+ [extracellular space] <=> Glycolate [cytosol] + H+ [cytosol]

17. Glycerol transport via channel
   Glycerol [cytosol] <=> Glycerol [extracellular space]
   Genes: WP_058348128.1

18. Guanosine transport in via proton symport
   Guanosine [extracellular space] + H+ [extracellular space] => Guanosine [cytosol] + H+ [cytosol]

19. H2O transport via diffusion
   H2O [extracellular space] <=> H2O [cytosol]
   Genes: none (spontaneous)

20. H2St
   Hydrogen sulfide [extracellular space] <=> Hydrogen sulfide [cytosol]
   Genes: none (spontaneous)

21. L-idonate transport via proton symport, reversible, EC 3.6.3
   H+ [extracellular space] + L-Idonate [extracellular space] <=> H+ [cytosol] + L-Idonate [cytosol]
   Genes: WP_082656569.1

22. Lactose transport via proton symport
   H+ [extracellular space] + Lactose [extracellular space] <=> H+ [cytosol] + Lactose [cytosol]
   Genes: WP_058347479.1

23. LYStiDF
   L-Lysine [extracellular space] <=> L-Lysine [cytosol]
   Genes: WP_058350051.1

24. Malate transport via proton symport (2 H)
   2 H+ [extracellular space] + L-Malate [extracellular space] => 2 H+ [cytosol] + L-Malate [cytosol]
   Genes: WP_058346302.1

25. Sodium proton antiporter  HNA is 11
   Sodium [cytosol] + H+ [extracellular space] => H+ [cytosol] + Sodium [extracellular space]
   Genes: WP_058347490.1 or WP_058347491.1 or WP_058347493.1 or WP_058350623.1 or WP_082656555.1

26. Ammonia reversible transport
   Ammonium [extracellular space] <=> Ammonium [cytosol]
   Genes: none (spontaneous)

27. NO transport (diffusion)
   Nitric oxide [extracellular space] <=> Nitric oxide [cytosol]

28. O2 transport  diffusion
   O2 [extracellular space] <=> O2 [cytosol]
   Genes: none (spontaneous)

29. Ornithine transport via diffusion
   Ornithine [extracellular space] <=> Ornithine [cytosol]
   Genes: WP_058350051.1

30. Phosphate reversible transport via symport
   H+ [extracellular space] + Phosphate [extracellular space] <=> H+ [cytosol] + Phosphate [cytosol]
   Genes: WP_058348916.1

31. L proline reversible transport via proton symport
   H+ [extracellular space] + L-Proline [extracellular space] <=> H+ [cytosol] + L-Proline [cytosol]
   Genes: WP_058348417.1

32. Pyridoxine transport via diffusion
   Pyridoxine [extracellular space] <=> Pyridoxine [cytosol]

33. SO4t4 2
   2 Sodium [extracellular space] + Sulfate [extracellular space] => 2 Sodium [cytosol] + Sulfate [cytosol]
   Genes: WP_058348574.1

34. Spermidine transport out via proton antiport
   Spermidine [cytosol] + H+ [extracellular space] => H+ [cytosol] + Spermidine [extracellular space]
   Genes: WP_058348463.1

35. Succinate transport via proton symport (2 H)
   2 H+ [extracellular space] + Succinate [extracellular space] => 2 H+ [cytosol] + Succinate [cytosol]
   Genes: WP_058346302.1

36. Succinate transport via proton symport
   H+ [extracellular space] + Succinate [extracellular space] <=> H+ [cytosol] + Succinate [cytosol]
   Genes: WP_082656515.1

37. Uridine transport in via proton symport
   H+ [extracellular space] + Uridine [extracellular space] => H+ [cytosol] + Uridine [cytosol]
   Genes: WP_058349191.1

38. Xanthosine transport in via proton symport
   H+ [extracellular space] + Xanthosine [extracellular space] <=> H+ [cytosol] + Xanthosine [cytosol]

Subsystem: Transport, extracellular